Organism: Neolewinella agarilytica. Proteins placed by automatic annotation (unreviewed entries).

Sub-pathway: glycine from L-threonine
Step 2 of 2: glycine C-acetyltransferase (EC 2.3.1.29). Genes: kbl (SAMN05444359_102216, A0A1H9AT10)
  glycine + acetyl-CoA = (2S)-2-amino-3-oxobutanoate + CoA [RHEA:20736]

Pathway: L-threonine degradation via oxydo-reductase pathway (amino-acid degradation) in Neolewinella agarilytica.
